A KEGG organism pathway
Organism: Zobellia laminariae (Prokaryotes > Bacteria > Bacteroidota > Zobellia)
The steps and any description are KEGG's general ones. This genome's genes are matched to them by orthology.
Only part of this genome's gene assignments is listed here.

Reaction sequence 1:
1. beta-D-Glucose 6-phosphate => D-Glucono-1,5-lactone 6-phosphate. beta-D-Glucose 6-phosphate + NADP+ <=> D-Glucono-1,5-lactone 6-phosphate + NADPH + H+ (R02736, EC 1.1.1.363, 1.1.1.49). Catalysed by glucose-6-phosphate 1-dehydrogenase: zwf (Q5W13_16900). Alternatively: beta-D-Glucose 6-phosphate + NAD+ <=> D-Glucono-1,5-lactone 6-phosphate + NADH + H+ (R10907, EC 1.1.1.363). Catalysed by glucose-6-phosphate 1-dehydrogenase: zwf.
2. D-Glucono-1,5-lactone 6-phosphate => 6-Phospho-D-gluconate. D-Glucono-1,5-lactone 6-phosphate + H2O <=> 6-Phospho-D-gluconate (R02035, EC 3.1.1.31). Catalysed by 6-phosphogluconolactonase: Q5W13_00185.
3. 6-Phospho-D-gluconate => D-Ribulose 5-phosphate. 6-Phospho-D-gluconate + NADP+ <=> D-Ribulose 5-phosphate + CO2 + NADPH + H+ (R01528, EC 1.1.1.44). Catalysed by 6-phosphogluconate dehydrogenase: gndA (Q5W13_16895). Alternatively: 6-Phospho-D-gluconate + NAD+ <=> D-Ribulose 5-phosphate + CO2 + NADH + H+ (R10221, EC 1.1.1.343). Catalysed by 6-phosphogluconate dehydrogenase: gndA.

Reaction sequence 2:
1. D-Fructose 6-phosphate + D-Glyceraldehyde 3-phosphate <=> D-Erythrose 4-phosphate + D-Xylulose 5-phosphate (R01067, EC 2.2.1.1). Catalysed by transketolase: Q5W13_15180, Q5W13_15185.
2. D-Erythrose 4-phosphate + D-Fructose 6-phosphate <=> Sedoheptulose 7-phosphate + D-Glyceraldehyde 3-phosphate. Sedoheptulose 7-phosphate + D-Glyceraldehyde 3-phosphate <=> D-Erythrose 4-phosphate + D-Fructose 6-phosphate (R08575, EC 2.2.1.2). Catalysed by transaldolase: fsa (Q5W13_16135), fsa (Q5W13_17530).
3. Sedoheptulose 7-phosphate + D-Glyceraldehyde 3-phosphate <=> D-Ribose 5-phosphate + D-Xylulose 5-phosphate (R01641, EC 2.2.1.1). Catalysed by transketolase: Q5W13_15180, Q5W13_15185.
4. D-Xylulose 5-phosphate <=> D-Ribulose 5-phosphate. D-Ribulose 5-phosphate <=> D-Xylulose 5-phosphate (R01529, EC 5.1.3.1). Catalysed by ribulose-phosphate 3-epimerase: rpe (Q5W13_03715).
5. D-Ribulose 5-phosphate <=> D-Ribose 5-phosphate. D-Ribose 5-phosphate <=> D-Ribulose 5-phosphate (R01056, EC 5.3.1.6). Catalysed by ribose 5-phosphate isomerase A: rpiA (Q5W13_02870); ribose 5-phosphate isomerase B: Q5W13_08355.

Reaction sequence 3:
1. D-Fructose 6-phosphate <=> D-arabino-Hex-3-ulose 6-phosphate. D-arabino-Hex-3-ulose 6-phosphate <=> D-Fructose 6-phosphate (R05339, EC 5.3.1.27). Catalysed by 6-phospho-3-hexuloisomerase: hxlB (Q5W13_18095).
2. D-arabino-Hex-3-ulose 6-phosphate <=> D-Ribulose 5-phosphate. D-Ribulose 5-phosphate + Formaldehyde <=> D-arabino-Hex-3-ulose 6-phosphate (R05338, EC 4.1.2.43). Catalysed by 3-hexulose-6-phosphate synthase: hxlA (Q5W13_18100).
3. D-Ribulose 5-phosphate <=> D-Ribose 5-phosphate. Reaction R01056 (rpiA, Q5W13_08355), as in step 5 of reaction sequence 2.

Reaction sequence 4:
1. D-Ribulose 5-phosphate + Formaldehyde <=> D-arabino-Hex-3-ulose 6-phosphate. Reaction R05338 (hxlA), as in step 2 of reaction sequence 3.
2. D-arabino-Hex-3-ulose 6-phosphate <=> D-Fructose 6-phosphate. Reaction R05339 (hxlB), as in step 1 of reaction sequence 3.
3. D-Fructose 6-phosphate => D-Fructose 1,6-bisphosphate. ATP + D-Fructose 6-phosphate <=> ADP + D-Fructose 1,6-bisphosphate (R00756, EC 2.7.1.11). Catalysed by 6-phosphofructokinase 1: Q5W13_09785; 6-phosphofructokinase 2: Q5W13_01405; ATP-dependent phosphofructokinase / diphosphate-dependent phosphofructokinase: Q5W13_12985.
4. D-Fructose 1,6-bisphosphate <=> D-Glyceraldehyde 3-phosphate. D-Fructose 1,6-bisphosphate <=> Glycerone phosphate + D-Glyceraldehyde 3-phosphate (R01068, EC 4.1.2.13). Catalysed by fructose-bisphosphate aldolase, class I: Q5W13_01410.

Further reactions:
* 2-Dehydro-3-deoxy-6-phospho-D-gluconate <=> D-Glyceraldehyde 3-phosphate + Pyruvate (R05605, EC 4.1.2.14). Catalysed by 2-dehydro-3-deoxyphosphogluconate aldolase / (4S)-4-hydroxy-2-oxoglutarate aldolase: Q5W13_12980, Q5W13_15600.
* D-Ribose 5-phosphate <=> 5-Phospho-alpha-D-ribose 1-diphosphate. ATP + D-Ribose 5-phosphate <=> AMP + 5-Phospho-alpha-D-ribose 1-diphosphate (R01049, EC 2.7.6.1). Catalysed by ribose-phosphate pyrophosphokinase: Q5W13_06450.
* 2-Dehydro-3-deoxy-D-gluconate => 2-Dehydro-3-deoxy-6-phospho-D-gluconate. ATP + 2-Dehydro-3-deoxy-D-gluconate <=> ADP + 2-Dehydro-3-deoxy-6-phospho-D-gluconate (R01541, EC 2.7.1.45). Catalysed by 2-dehydro-3-deoxygluconokinase: Q5W13_12990, Q5W13_22605.
* D-Glyceraldehyde 3-phosphate => 3-Phospho-D-glycerate. D-Glyceraldehyde 3-phosphate + NADP+ + H2O <=> 3-Phospho-D-glycerate + NADPH + H+ (R01058, EC 1.2.1.9). Catalysed by glyceraldehyde-3-phosphate dehydrogenase (NADP+): Q5W13_22070.
* D-Fructose 6-phosphate <=> D-Fructose 1,6-bisphosphate. Diphosphate + D-Fructose 6-phosphate <=> Orthophosphate + D-Fructose 1,6-bisphosphate (R00764, EC 2.7.1.90). Catalysed by ATP-dependent phosphofructokinase / diphosphate-dependent phosphofructokinase: Q5W13_12985.
* D-Fructose 1,6-bisphosphate => D-Fructose 6-phosphate. D-Fructose 1,6-bisphosphate + H2O <=> D-Fructose 6-phosphate + Orthophosphate (R00762, EC 3.1.3.11). Catalysed by fructose-1,6-bisphosphatase I: fbp (Q5W13_06585).
* D-Gluconic acid => 6-Phospho-D-gluconate. ATP + D-Gluconic acid <=> ADP + 6-Phospho-D-gluconate (R01737, EC 2.7.1.12). Catalysed by gluconokinase: Q5W13_13065, Q5W13_17385.
* D-Glucono-1,5-lactone => D-Gluconic acid. D-Glucono-1,5-lactone + H2O <=> D-Gluconic acid (R01519, EC 3.1.1.17). Catalysed by gluconolactonase: Q5W13_10945, Q5W13_14640.
* alpha-D-Ribose 1-phosphate <=> D-Ribose 5-phosphate (R01057, EC 5.4.2.2). Catalysed by phosphoglucomutase: Q5W13_16775.
* D-Glucose => D-Glucono-1,5-lactone. D-Glucose + Ubiquinone <=> D-Glucono-1,5-lactone + Ubiquinol (R06620, EC 1.1.5.2). Catalysed by quinoprotein glucose dehydrogenase: Q5W13_02460.

The pathway described above: Pentose phosphate pathway - Zobellia laminariae
KEGG pathway zla00030
Class: Metabolism > Carbohydrate metabolism

The pentose phosphate pathway is a process of glucose turnover that produces NADPH as reducing equivalents and pentoses as essential parts of nucleotides. There are two different phases in the pathway. One is irreversible oxidative phase in which glucose-6P is converted to ribulose-5P by oxidative decarboxylation, and NADPH is generated. The other is reversible non-oxidative phase in which phosphorylated sugars are interconverted to generate xylulose-5P, ribulose-5P, and ribose-5P. Phosphoribosyl pyrophosphate (PRPP) formed from ribose-5P is an activated compound used in the biosynthesis of histidine and purine/pyrimidine nucleotides. This pathway map also shows the Entner-Doudoroff pathway where 6-P-gluconate is dehydrated and then cleaved into pyruvate and glyceraldehyde-3P.

Modules complete in this genome:
* PRPP biosynthesis, ribose-5P => PRPP (M00005)
* Pentose phosphate pathway, oxidative phase, glucose-6P => ribulose-5P (M00006)
* Pentose phosphate pathway, non-oxidative phase, fructose-6P => ribose-5P (M00007)
* Pentose phosphate pathway, archaea, fructose-6P => ribose-5P (M00580)
